Peptidoglycan biosynthesis in Lactobacillus kitasatonis
Subsystem of Lactobacillus_kitasatonis_MAG_01_testmultiplegenomes (TheMEMOLab/SalmonMicrobialGenomeAtlas_SMGA), a genome-scale metabolic model of Lactobacillus kitasatonis. It holds 8 reactions and 5 genes.
The model file names no subsystems; reactions are grouped by the subsystem or pathway that their identifiers have in BiGG, VMH, KEGG or MetaCyc, so a group may be only a fragment of its pathway.

1. UDP N acetylmuramoyl L alanyl D glutamate L lysine gamma ligase ADP forming (R_rxn02009), EC 6.3.2.7
   ATP + L-Lysine + UDP-N-acetylmuramoyl-L-alanyl-D-glutamate => H+ + ADP + Phosphate + udpacmaadglys  (cytosol)
   Genes: Lactobacillus_kitasatonis_MAG_01__testmultiplegenomes.RAST.CDS.1439

2. UDP N acetylmuramoyl L alanyl D glutamyl L lysine alanyl D alanine (R_rxn03141), EC 6.3.2.10
   ATP + D-Alanyl-D-alanine + UDP-N-acetylmuramoyl-L-alanyl-gamma-D-glutamyl-L-lysine => H+ + ADP + Phosphate + UDP-N-acetylmuramoyl-L-alanyl-gamma-D-glutamyl-L-lysyl-D-alanyl-D-alanine  (cytosol)
   Genes: Lactobacillus_kitasatonis_MAG_01__testmultiplegenomes.RAST.CDS.1982

3. UDPMurAcoyl L Ala D gamma Glu L Lys D Ala D Ala undecaprenyl phosphate phospho N acetylmuramoyl pentapeptide transferase (R_rxn03903), EC 2.7.8.13
   UDP-N-acetylmuramoyl-L-alanyl-gamma-D-glutamyl-L-lysyl-D-alanyl-D-alanine + Undecaprenyl phosphate <=> UMP + Undecaprenyl-diphospho-N-acetylmuramoyl-L-alanyl-gamma-D-glutamyl-L-lysyl-D-alanyl-D-alanine  (cytosol)
   Genes: Lactobacillus_kitasatonis_MAG_01__testmultiplegenomes.RAST.CDS.1383

4. UDP N acetyl D glucosamine N acetyl alpha D muramyloyl L Ala gamma D Glu L Lys D Ala D Ala diphosphoundecaprenol 4 beta N acetylglucosaminlytransferase (R_rxn03933), EC 2.4.1.227
   UDP-N-acetyl-D-glucosamine + Undecaprenyl-diphospho-N-acetylmuramoyl-L-alanyl-gamma-D-glutamyl-L-lysyl-D-alanyl-D-alanine <=> UDP + Undecaprenyl-diphospho-N-acetylmuramoyl-(N-acetylglucosamine)-L-alanyl-gamma-D-glutamyl-L-lysyl-D-alanyl-D-alanine  (cytosol)
   Genes: Lactobacillus_kitasatonis_MAG_01__testmultiplegenomes.RAST.CDS.1385

5. Undecaprenyl diphospho N acetylmuramoyl N acetylglucosamine L alanyl gamma D glutamyl L lysyl D alanyl D alanine ammonia ligase ADP forming (R_rxn03407), EC 6.3.5.-
   ATP + Ammonium + Undecaprenyl-diphospho-N-acetylmuramoyl-(N-acetylglucosamine)-L-alanyl-gamma-D-glutamyl-L-lysyl-D-alanyl-D-alanine => H+ + ADP + Phosphate + Undecaprenyl-diphospho-N-acetylmuramoyl-(N-acetylglucosamine)-L-alanyl-D-isoglutaminyl-L-lysyl-D-alanyl-D-alanine  (cytosol)
   Genes: Lactobacillus_kitasatonis_MAG_01__testmultiplegenomes.RAST.CDS.272

6. UDP N acetylmuramoyl L alanyl gamma D glutamyl meso 2 6 diaminopimeloyl D alanyl D alanine undecaprenyl phosphate phospho N acetylmuramoyl pentapeptide transferase (R_rxn03904), EC 2.7.8.13
   UDP-N-acetylmuramoyl-L-alanyl-D-glutamyl-meso-2,6-diaminopimeloyl-D-alanyl-D-alanine + Undecaprenyl phosphate <=> UMP + Undecaprenyl-diphospho-N-acetylmuramoyl-L-alanyl-D-glutamyl-meso-2,6-diaminopimeloyl-D-alanyl-D-alanine  (cytosol)
   Genes: Lactobacillus_kitasatonis_MAG_01__testmultiplegenomes.RAST.CDS.1383

7. UDP N acetyl D glucosamine undecaprenyl diphospho N acetylmuramoyl L alanyl gamma D glutamyl meso 2 6 diaminopimeloyl D alanyl D alanine 4 beta N acetylglucosaminlytransferase (R_rxn03408), EC 2.4.1.227
   UDP-N-acetyl-D-glucosamine + Undecaprenyl-diphospho-N-acetylmuramoyl-L-alanyl-D-glutamyl-meso-2,6-diaminopimeloyl-D-alanyl-D-alanine <=> UDP + Undecaprenyl-diphospho-N-acetylmuramoyl-(N-acetylglucosamine)-L-ala-D-glu-meso-2,6-diaminopimeloyl-D-ala-D-ala  (cytosol)
   Genes: Lactobacillus_kitasatonis_MAG_01__testmultiplegenomes.RAST.CDS.1385

8. undecaprenyl diphosphate phosphohydrolase (R_rxn03901), EC 3.6.1.27
   H2O + Undecaprenyl diphosphate => 2 H+ + Phosphate + Undecaprenyl phosphate  (cytosol)
   Genes: unknown gene